Organism: Brassica rapa
Source: MapMan bin assignment (PLAZA 5.0)

Genes assigned to this bin (2):
- BraA04t18803Z
- BraA05t19455Z

MapMan bin: Photosynthesis > calvin cycle > ribulose-1,5-bisphosphat carboxylase/oxygenase (RuBisCo) activity > RuBisCo assembly > auxiliary co-chaperone (CPN10)
Identifier: 1.2.1.2.3
Parent bin: Photosynthesis > calvin cycle > ribulose-1,5-bisphosphat carboxylase/oxygenase (RuBisCo) activity > RuBisCo assembly
